L-threonine degradation via oxydo-reductase pathway in Adhaeribacter arboris

Class: Amino-acid degradation. Proteins placed by automatic annotation (unreviewed entries).

Sub-pathway: glycine from L-threonine
Step 2 of 2: glycine C-acetyltransferase (EC 2.3.1.29). Genes: kbl (AHMF7605_16935, A0A2T2YHT4)
  glycine + acetyl-CoA = (2S)-2-amino-3-oxobutanoate + CoA [RHEA:20736]
